KBase model GCF_000195975.1: One carbon pool by folate
Organism: Parasynechococcus marenigrum WH 8102
6 reactions and 3 genes.
The model file names no subsystems; reactions are grouped by the subsystem or pathway that their identifiers have in BiGG, VMH, KEGG or MetaCyc, so a group may be only a fragment of its pathway.

1. 5-methyltetrahydrofolate:NADP+ oxidoreductase (rxn00910_c0), EC 1.5.1.20
   NADP + 5-Methyltetrahydrofolate ⇌ NADPH + H+ + 5-10-Methylenetetrahydrofolate  (cytosol)
   Genes: TX72_RS11435

2. 5,10-methylenetetrahydrofolate:NADP+ oxidoreductase (rxn00907_c0), EC 1.5.1.5
   NADP + 5-10-Methylenetetrahydrofolate ⇌ NADPH + 5-10-Methenyltetrahydrofolate  (cytosol)
   Genes: TX72_RS03610

3. 5,10-Methenyltetrahydrofolate 5-hydrolase(decyclizing) (rxn01211_c0), EC 3.5.4.9
   H2O + 5-10-Methenyltetrahydrofolate ⇌ H+ + 10-Formyltetrahydrofolate  (cytosol)
   Genes: TX72_RS03610

4. 5-methyltetrahydrofolate:NAD+ oxidoreductase (rxn04954_c0), EC 1.5.1.20
   NAD + 5-Methyltetrahydrofolate ⇌ NADH + H+ + 5-10-Methylenetetrahydrofolate  (cytosol)
   Genes: TX72_RS11435

5. 5-Formyltetrahydrofolate cyclo-ligase (ADP-forming) (rxn01653_c0), EC 6.3.3.2
   ATP + 5-Formyltetrahydrofolate → ADP + Phosphate + 5-10-Methenyltetrahydrofolate  (cytosol)
   Genes: TX72_RS03485

6. 5,6,7,8-Tetrahydrofolate:NADP+ oxidoreductase (rxn00686_c0), EC 1.5.1.3
   NADPH + H+ + Dihydrofolate → NADP + Tetrahydrofolate  (cytosol)